L-arginine degradation via ADI pathway in Ruania alkalisoli

Class: Amino-acid degradation. Proteins placed by automatic annotation (unreviewed entries).

Sub-pathway: carbamoyl phosphate from L-arginine
Step 1 of 2: arginine deiminase (EC 3.5.3.6). Genes: arcA (IM660_08955, A0A7M1SZE3)
  L-arginine + H2O = L-citrulline + NH4(+) [RHEA:19597]
